1-deoxy-D-xylulose 5-phosphate biosynthesis in Cucurbita moschata

Class: Metabolic intermediate biosynthesis. Proteins placed by automatic annotation (unreviewed entries).

Sub-pathway: 1-deoxy-D-xylulose 5-phosphate from D-glyceraldehyde 3-phosphate and pyruvate
Step 1 of 1: 1-deoxy-D-xylulose-5-phosphate synthase (EC 2.2.1.7). Genes: LOC111436948 (A0A6J1EQR5), LOC111436056 (A0A6J1EUL0), LOC111440977 (A0A6J1F592), LOC111454271 (A0A6J1GIU9), LOC111459988 (A0A6J1H4L0)
  D-glyceraldehyde 3-phosphate + pyruvate + H(+) = 1-deoxy-D-xylulose 5-phosphate + CO2 [RHEA:12605]
